Toxoplasmosis - Balaenoptera musculus (blue whale)
KEGG pathway bmus05145
Organism: Balaenoptera musculus (blue whale) (Eukaryotes > Animals > Mammals > Artiodactyla)
The steps and any description are KEGG's general ones. This genome's genes are matched to them by orthology.
Class: Human Diseases > Infectious disease: parasitic

Interactions and regulation (reference wiring, genes placed by orthology):
  Key: -> activation, -| inhibition, => induced expression, =| repressed expression, --- binding, -+- dissociation, ..> indirect effect, -/- lost interaction, ... state change.
  IFNG --- IFNGR1/IFNGR2
  IFNGR1/IFNGR2 --- JAK1/JAK2
  JAK1/JAK2 -> STAT1 (phosphorylation)
  STAT1 -> 118880893 [CIITA]
  STAT1 => NOS2
  118880893 [CIITA] => 118903201 [MHC2] group (118903201 [MHC2], 118903704 [MHC2], 118903744 [MHC2], 118903824 [MHC2], 118903935 [MHC2], 118903936 [MHC2], 118903937 [MHC2], 118903938 [MHC2], 118904120 [MHC2], 118904242 [MHC2], 118904507 [MHC2])
  LY96 --- TLR4
  TLR4 -> MYD88
  MYD88 -> IRAK1/IRAK4
  IRAK1/IRAK4 -> TRAF6
  TRAF6 -> the complex of TAB1/TAB2 + MAP3K7
  SOCS1 -| JAK1/JAK2 (binding/association)
  LAMC1 group (LAMC1, LAMB1, LAMA2, LAMA1, LAMA5, LAMA3, LAMA4, LAMB2, LAMB3, LAMC3, 118900563 [LAMB4]) --- ITGA6/ITGB1
  HSPA6 group (HSPA6, HSPA8, HSPA1L, 118891251 [HSPA1_6_8], 118898091 [HSPA1_6_8], 118903173 [HSPA1_6_8], 118904170 [HSPA1_6_8], 118904171 [HSPA1_6_8]) --- TLR2
  TLR2 -> MYD88
  MAP3K7 -> MAP2K3/MAP2K6; CHUK/IKBKB/IKBKG (phosphorylation)
  MAP3K7 -> MAPK8/MAPK9/MAPK10; MAPK3/MAPK1 (phosphorylation, indirect effect)
  MAP2K3/MAP2K6 -> MAPK11 group (MAPK11, MAPK12, MAPK13, MAPK14) (phosphorylation)
  CHUK/IKBKB/IKBKG phosphorylates NFKBIA/NFKBIB
  NFKBIA/NFKBIB -+- NFKB1/RELA
  NFKB1/RELA => NOS2; IL12A/IL12B; TNF; BCL2/BCL2L1; BIRC2 group (BIRC2, BIRC3, XIAP, BIRC7)
  BIRC2 group -| CASP9; CASP3/118889206 [CASP3]
  CASP9 -> CASP3/118889206 [CASP3]
  TNF --- TNFRSF1A
  TNFRSF1A -> CASP8 (indirect effect)
  CASP8 -> CASP3/118889206 [CASP3]
  CD40LG --- CD40
  CD40 => IL12A/IL12B (indirect effect)
  GNAI3 group (GNAI3, GNAI1, GNAI2, GNAO1) -> PIK3CG/PIK3R5/PIK3R6 (indirect effect)
  PIK3CG/PIK3R5/PIK3R6 -> PDPK1 via Phosphatidylinositol-3,4,5-trisphosphate
  PDPK1 -> AKT2/AKT1/AKT3 (phosphorylation)
  AKT2/AKT1/AKT3 -| BAD (phosphorylation)
  118890770 [CYC] group (118890770 [CYC], 118892887 [CYC], 118894311 [CYC], 118898515 [CYC], 118901102 [CYC], 118902432 [CYC], 118903341 [CYC]) -> CASP9
  PPIF -> 118903740 [CCR5]
  118903740 [CCR5] -> GNAI3 group
  GNAI3 group => IL12A/IL12B (indirect effect)
  ALOX5 is linked to Lipoxin A4 (relation type not given)
  IL10 --- IL10RA/IL10RB
  IL10RA/IL10RB --- JAK1/TYK2
  JAK1/TYK2 -> STAT3 (phosphorylation)
  STAT3 =| IL12A/IL12B (indirect effect)

Genes:
  ALOX5 (118882474): polyunsaturated fatty acid 5-lipoxygenase isoform X1 [K00461; EC 1.13.11.34]
  BAD (118899830): bcl2-associated agonist of cell death [K02158]
  BCL2 (118880049): apoptosis regulator Bcl-2 isoform X1 [K02161]
  CASP3 (118887867): caspase-3 [K02187; EC 3.4.22.56]
  118889206: caspase-3-like isoform X1 [K02187; EC 3.4.22.56]
  NFKB1 (118895446): LOW QUALITY PROTEIN: nuclear factor NF-kappa-B p105 subunit [K02580]
  NFKBIB (118884721): NF-kappa-B inhibitor beta [K02581]
  TNF (118903810): tumor necrosis factor [K03156]
  TNFRSF1A (118901803): tumor necrosis factor receptor superfamily member 1A isoform X1 [K03158]
  CD40 (118880531): tumor necrosis factor receptor superfamily member 5 [K03160]
  CD40LG (118888781): tumor necrosis factor ligand superfamily member 5 [K03161]
  TRAF6 (118899213): TNF receptor-associated factor 6 isoform X1 [K03175; EC 2.3.2.27]
  118891251: LOW QUALITY PROTEIN: heat shock cognate 71 kDa protein-like [K03283]
  HSPA6 (118895642): LOW QUALITY PROTEIN: heat shock 70 kDa protein 6 [K03283]
  118898091: LOW QUALITY PROTEIN: heat shock cognate 71 kDa protein-like [K03283]
  HSPA8 (118898917): heat shock cognate 71 kDa protein [K03283]
  118903173: heat shock 70 kDa protein 1B-like [K03283]
  118904170: heat shock 70 kDa protein 1B [K03283]
  118904171: heat shock 70 kDa protein 1B-like [K03283]
  HSPA1L (118904433): heat shock 70 kDa protein 1-like [K03283]
  118903740: C-C chemokine receptor type 5 [K04180]
  MAPK3 (118880663): mitogen-activated protein kinase 3 isoform X1 [K04371; EC 2.7.11.24]
  MAPK1 (118906690): mitogen-activated protein kinase 1 [K04371; EC 2.7.11.24]
  CASP8 (118897732): caspase-8 isoform X1 [K04398; EC 3.4.22.61]
  CASP9 (118881129): caspase-9 isoform X1 [K04399; EC 3.4.22.62]
  TAB1 (118901691): TGF-beta-activated kinase 1 and MAP3K7-binding protein 1 isoform X1 [K04403]
  TAB2 (118905110): TGF-beta-activated kinase 1 and MAP3K7-binding protein 2 [K04404]
  MAP3K7 (118905068): mitogen-activated protein kinase kinase kinase 7 isoform X1 [K04427; EC 2.7.11.25]
  MAP2K3 (118886770): dual specificity mitogen-activated protein kinase kinase 3 isoform X1 [K04432; EC 2.7.12.2]
  MAP2K6 (118886696): dual specificity mitogen-activated protein kinase kinase 6 isoform X1 [K04433; EC 2.7.12.2]
  MAPK8 (118883114): mitogen-activated protein kinase 8 isoform X1 [K04440; EC 2.7.11.24]
  MAPK9 (118893249): LOW QUALITY PROTEIN: mitogen-activated protein kinase 9 [K04440; EC 2.7.11.24]
  MAPK10 (118896118): mitogen-activated protein kinase 10 isoform X1 [K04440; EC 2.7.11.24]
  MAPK11 (118901762): mitogen-activated protein kinase 11 isoform X1 [K04441; EC 2.7.11.24]
  MAPK12 (118901763): mitogen-activated protein kinase 12 isoform X1 [K04441; EC 2.7.11.24]
  MAPK13 (118904356): mitogen-activated protein kinase 13 isoform X1 [K04441; EC 2.7.11.24]
  MAPK14 (118904357): mitogen-activated protein kinase 14 isoform X1 [K04441; EC 2.7.11.24]
  JAK2 (118896614): tyrosine-protein kinase JAK2 isoform X1 [K04447; EC 2.7.10.2]
  AKT2 (118884787): RAC-beta serine/threonine-protein kinase isoform X1 [K04456; EC 2.7.11.1]
  AKT1 (118890216): RAC-alpha serine/threonine-protein kinase isoform X1 [K04456; EC 2.7.11.1]
  AKT3 (118900614): RAC-gamma serine/threonine-protein kinase isoform X1 [K04456; EC 2.7.11.1]
  CHUK (118883002): inhibitor of nuclear factor kappa-B kinase subunit alpha isoform X1 [K04467; EC 2.7.11.10]
  GNAO1 (118885050): guanine nucleotide-binding protein G(o) subunit alpha isoform X1 [K04534]
  BCL2L1 (118881358): Bcl-2-like 1 (apoptosis regulator Bcl-X) [K04570]
  GNAI3 (118891009): guanine nucleotide-binding protein G(i) subunit alpha [K04630]
  GNAI1 (118900592): guanine nucleotide-binding protein G(i) subunit alpha-1 [K04630]
  GNAI2 (118903884): guanine nucleotide-binding protein G(i) subunit alpha-2 [K04630]
  IFNG (118902104): interferon gamma [K04687]
  STAT3 (118887532): signal transducer and activator of transcription 3 isoform X1 [K04692]
  SOCS1 (118881276): suppressor of cytokine signaling 1 [K04694]
  XIAP (118888493): E3 ubiquitin-protein ligase XIAP [K04725; EC 2.3.2.27]
  MYD88 (118904029): myeloid differentiation primary response protein MyD88 isoform X1 [K04729]
  IRAK1 (118888703): interleukin-1 receptor-associated kinase 1 isoform X1 [K04730; EC 2.7.11.1]
  IRAK4 (118902731): interleukin-1 receptor-associated kinase 4 isoform X1 [K04733; EC 2.7.11.1]
  NFKBIA (118891010): NF-kappa-B inhibitor alpha [K04734]
  RELA (118899660): transcription factor p65 isoform X1 [K04735]
  IFNGR1 (118905127): interferon gamma receptor 1 [K05132]
  IFNGR2 (118894350): interferon gamma receptor 2 [K05133]
  IL10RA (118900137): interleukin 10 receptor alpha [K05134]
  IL10RB (118894163): interleukin 10 receptor beta [K05135]
  LY96 (118883528): lymphocyte antigen 96 isoform X1 [K05400]
  IL12A (118894377): interleukin-12 subunit alpha [K05406]
  IL12B (118893547): interleukin-12 subunit beta [K05425]
  IL10 (118900644): interleukin 10 [K05443]
  LAMC1 (118891021): laminin, gamma 1 [K05635]
  LAMB1 (118900720): laminin, beta 1 [K05636]
  LAMA2 (118905087): laminin, alpha 1/2 [K05637]
  LAMA1 (118906709): laminin, alpha 1/2 [K05637]
  ITGB1 (118889619): integrin beta-1 isoform X1 [K05719]
  LAMA5 (118881109): laminin, alpha 3/5 [K06240]
  LAMA3 (118906677): laminin, alpha 3/5 [K06240]
  LAMA4 (118905306): laminin, alpha 4 [K06241]
  LAMB2 (118903723): laminin, beta 2 [K06243]
  LAMB3 (118904899): laminin, beta 3 [K06244]
  118900563: laminin, beta 4 [K06245]
  LAMC3 (118896427): laminin, gamma 3 [K06247]
  PDPK1 (118880851): LOW QUALITY PROTEIN: 3-phosphoinositide-dependent protein kinase 1 [K06276; EC 2.7.11.1]
  ITGA6 (118898278): integrin alpha-6 isoform X1 [K06485]
  118903201: HLA class II histocompatibility antigen, DM alpha chain isoform X1 [K06752]
  118903704: HLA class II histocompatibility antigen, DO beta chain [K06752]
  118903744: HLA class II histocompatibility antigen, DM beta chain isoform X1 [K06752]
  118903824: HLA class II histocompatibility antigen, DR alpha chain [K06752]
  118903935: DLA class II histocompatibility antigen, DR-1 beta chain-like [K06752]
  118903936: boLa class II histocompatibility antigen, DQB*0101 beta chain-like [K06752]
  118903937: HLA class II histocompatibility antigen, DQ alpha 2 chain [K06752]
  118903938: DLA class II histocompatibility antigen, DR-1 beta chain-like [K06752]
  118904120: DLA class II histocompatibility antigen, DR-1 beta chain-like [K06752]
  118904242: LOW QUALITY PROTEIN: HLA class II histocompatibility antigen, DP beta 1 chain-like [K06752]
  118904507: HLA class II histocompatibility antigen, DO alpha chain [K06752]
  IKBKB (118887797): inhibitor of nuclear factor kappa-B kinase subunit beta isoform X1 [K07209; EC 2.7.11.10]
  IKBKG (118889045): NF-kappa-B essential modulator isoform X1 [K07210]
  118880893: MHC class II transactivator-like [K08060; EC 2.7.11.1]
  118890770: cytochrome c-like [K08738]
  118892887: cytochrome c [K08738]
  118894311: cytochrome c-like [K08738]
  118898515: cytochrome c 2 [K08738]
  118901102: cytochrome c [K08738]
  118902432: cytochrome c-like [K08738]
  118903341: cytochrome c-like [K08738]
  PPIF (118882736): peptidyl-prolyl cis-trans isomerase F, mitochondrial [K09565; EC 5.2.1.8]
  TLR2 (118896009): toll-like receptor 2 [K10159]
  TLR4 (118897312): toll-like receptor 4 isoform X1 [K10160]
  JAK1 (118895748): LOW QUALITY PROTEIN: tyrosine-protein kinase JAK1 [K11217; EC 2.7.10.2]
  TYK2 (118892841): non-receptor tyrosine-protein kinase TYK2 isoform X1 [K11219; EC 2.7.10.2]
  STAT1 (118898022): signal transducer and activator of transcription 1-alpha/beta [K11220]
  LDLR (118892230): low-density lipoprotein receptor [K12473]
  NOS2 (118886947): nitric oxide synthase, inducible isoform X1 [K13241; EC 1.14.13.39]
  TGFB1 (118885169): transforming growth factor beta-1 [K13375]
  TGFB2 (118906756): transforming growth factor beta-2 [K13376]
  TGFB3 (118891006): transforming growth factor beta-3 [K13377]
  BIRC2 (118899241): baculoviral IAP repeat-containing protein 2 [K16060]
  BIRC3 (118899389): baculoviral IAP repeat-containing protein 3 [K16060]
  BIRC7 (118880931): baculoviral IAP repeat-containing protein 7 [K16061]
  PIK3CG (118900854): phosphatidylinositol 4,5-bisphosphate 3-kinase catalytic subunit gamma isoform [K21289; EC 2.7.1.153]
  PIK3R5 (118886150): phosphoinositide-3-kinase regulatory subunit 5/6 [K21290]
  PIK3R6 (118886847): phosphoinositide-3-kinase regulatory subunit 5/6 [K21290]
